A KEGG organism pathway
Organism: Acinetobacter equi (Prokaryotes > Bacteria > other Gammaproteobacteria > Acinetobacter)
Projected from a reference pathway through KEGG orthologs, so not all of it need apply to this organism.
Only part of this genome's gene assignments is listed here.

Reactions:
* D-Glucose 1-phosphate <=> D-Glucose 6-phosphate (R08639, EC 5.4.2.2). Catalysed by phosphomannomutase / phosphoglucomutase: AOY20_07025.
* 1D-myo-Inositol 3-phosphate => myo-Inositol. 1D-myo-Inositol 3-phosphate + H2O <=> myo-Inositol + Orthophosphate (R01187, EC 3.1.3.25). Catalysed by myo-inositol-1(or 4)-monophosphatase: AOY20_02475.

Name of this pathway: Streptomycin biosynthesis - Acinetobacter equi
KEGG pathway aei00521
Class: Metabolism > Biosynthesis of other secondary metabolites

Streptomycin is an aminocyclitol-aminoglycoside antibiotic produced by Streptomyces griseus. Streptomycin consists of aminocyclitol (streptidine), 6-deoxyhexose (streptose), and N-methyl-L-glucosamine moieties, which are formed by independent biosynthetic pathways. All of the moieties are derived from D-glucose. The streptidine moiety is synthesized via myo-inositol, which is then oxidized at C-1 and transaminated to give scyllo-inosamine. After phosphorylation, the compound is transamidinated by arginine. The same procedure is repeated at the C-3 position. The streptose moiety is made from D-glucose via a dTDP-glucose pathway. The exact biosynthetic route for the N-methyl-L-glucosamine moiety is unknown, though the biosynthetic gene cluster have been proposed.
